Organism: Lactuca sativa
Source: MapMan bin assignment (PLAZA 5.0)

Genes assigned to this bin (1):
- Lsat_1_v5_gn_7_34960

MapMan bin: Photosynthesis > photophosphorylation > photosystem II > PS-II complex > component PsbX
Identifier: 1.1.1.2.12
Parent bin: Photosynthesis > photophosphorylation > photosystem II > PS-II complex
